# Oxidative phosphorylation - Corynebacterium ammoniagenes
KEGG pathway camg00190
Organism: Corynebacterium ammoniagenes (Prokaryotes > Bacteria > Actinomycetota > Corynebacterium)
The steps and any description are KEGG's general ones. This genome's genes are matched to them by orthology.
Class: Metabolism > Energy metabolism

[Reactions]
  Succinate + Quinone => Fumarate + Hydroquinone. Quinone + Succinate <=> Hydroquinone + Fumarate (R02164, EC 1.3.5.1). Catalysed by succinate dehydrogenase flavoprotein subunit: sdhA (CAMM_01870); succinate dehydrogenase iron-sulfur subunit: CAMM_01875; succinate dehydrogenase cytochrome b subunit: CAMM_01865.

[Other genes on the map]
  CAMM_06615: NADH dehydrogenase [K03885; EC 1.6.5.9]
  CAMM_04910: menaquinol-cytochrome C reductase [K03890; EC 7.1.1.8]
  CAMM_04915: menaquinol-cytochrome C reductase [K03891; EC 7.1.1.8]
  CAMM_04905: cytochrome C [K03889; EC 7.1.1.8]
  CAMM_07010: protoheme IX farnesyltransferase [K02257; EC 2.5.1.141]
  CAMM_04895: cytochrome C oxidase [K27109; EC 7.1.1.9]
  CAMM_04900: cytochrome B [K02276; EC 7.1.1.9]
  CAMM_10575: cytochrome C oxidase subunit I [K02274; EC 7.1.1.9]
  CAMM_04890: cytochrome B [K02275; EC 7.1.1.9]
  CAMM_07000: cytochrome B561 [K02259; EC 1.17.99.9]
  CAMM_00490: cytochrome BD ubiquinol oxidase subunit I [K00425; EC 7.1.1.7]
  CAMM_00495: cytochrome C oxidase assembly protein [K00426; EC 7.1.1.7]
  CAMM_08125: ATP synthase F0F1 subunit alpha [K02111; EC 7.1.2.2, 7.2.2.1]
  CAMM_08115: ATP F0F1 synthase subunit beta [K02112; EC 7.1.2.2, 7.2.2.1]
  CAMM_08120: ATP synthase F0F1 subunit gamma [K02115]
  CAMM_08130: ATP F0F1 synthase subunit delta [K02113]
  CAMM_08110: ATP synthase F0F1 subunit epsilon [K02114]
  CAMM_08145: ATP synthase F0F1 subunit A [K02108]
  CAMM_08135: ATP synthase F0F1 subunit B [K02109]
  CAMM_08140: ATP F0F1 synthase subunit C [K02110]
  CAMM_11255: inorganic pyrophosphatase [K01507; EC 3.6.1.1]
  CAMM_11300: polyphosphate kinase [K22468; EC 2.7.4.34]

[Modules complete in this genome]
  Cytochrome bc1 complex respiratory unit (M00151)
  Cytochrome c oxidase, prokaryotes (M00155)
  F-type ATPase, prokaryotes and chloroplasts (M00157)
